1,2-propanediol degradation in Anaerorhabdus furcosa

Class: Polyol metabolism. Proteins placed by automatic annotation (unreviewed entries).

Member: phosphate propanoyltransferase (EC 2.3.1.222). Genes: SAMN02745191_1083 (A0A1T4LX54)
  propanoyl-CoA + phosphate = propanoyl phosphate + CoA [RHEA:28046]
